MapMan bin: External stimuli response > light > red/far red light
Species: Physcomitrium patens
Database: MapMan bin assignment (PLAZA 5.0)
Identifier: 26.1.1
Parent bin: External stimuli response > light
Child terms with annotated genes: External stimuli response > light > red/far red light > phytochrome photoreceptor (PHY) (8); External stimuli response > light > red/far red light > PHY-A translocation regulator (FHY1/FHL) (1); External stimuli response > light > red/far red light > substrate adaptor module of CUL4-DDB1 ubiquitin ligase complex (11); External stimuli response > light > red/far red light > substrate adaptor of  phytochrome signalling SCF ubiquitin ligase (EID1) (2); External stimuli response > light > red/far red light > substrate adaptor of phytochrome signalling SCF ubiquitin ligase (AFR) (2); External stimuli response > light > red/far red light > transcriptional regulator (PIF) (1)

External stimuli response > light > red/far red light > phytochrome photoreceptor (PHY) (8):
- LOC112293278 (phytochrome 1)
- LOC112293555 (phytochrome 1)
- LOC112277289 (phytochrome 1)
- Pp3c16_26050
- LOC112289282 (phytochrome 1)
- LOC112281688 (phytochrome 1)
- LOC112278340 (phytochrome 1)
- LOC112279967 (phytochrome 1)

External stimuli response > light > red/far red light > PHY-A translocation regulator (FHY1/FHL) (1):
LOC112294685

External stimuli response > light > red/far red light > substrate adaptor module of CUL4-DDB1 ubiquitin ligase complex (11):
LOC112275935, LOC112276316, LOC112280174, LOC112280239, LOC112282983, LOC112283291, LOC112284052, LOC112288738, LOC112290861, LOC112293674, Pp3c7_14320

External stimuli response > light > red/far red light > substrate adaptor of  phytochrome signalling SCF ubiquitin ligase (EID1) (2):
LOC112281884, LOC112289678

External stimuli response > light > red/far red light > substrate adaptor of phytochrome signalling SCF ubiquitin ligase (AFR) (2):
- LOC112274866 (F-box/kelch-repeat protein At1g55270)
- LOC112287617 (F-box/kelch-repeat protein At1g55270)

External stimuli response > light > red/far red light > transcriptional regulator (PIF) (1):
- LOC112275291 (uncharacterized LOC112275291)
